Cell cycle organisation > mitosis and meiosis > meiotic recombination > meiotic crossover > RTR Holliday junction dissolution complex > non-catalytic accessory component RMI2
Zea mays, MapMan bin assignment (PLAZA 5.0)

Identifier: 13.3.5.5.3.4
Parent bin: Cell cycle organisation > mitosis and meiosis > meiotic recombination > meiotic crossover > RTR Holliday junction dissolution complex

Genes assigned to this bin (1):
- LOC100382562 (uncharacterized LOC100382562)
